Glycolysis in Leptospira kemamanensis

Class: Carbohydrate degradation. Proteins placed by automatic annotation (unreviewed entries).

Sub-pathway: D-glyceraldehyde 3-phosphate and glycerone phosphate from D-glucose
Step 2 of 4: glucose-6-phosphate isomerase (EC 5.3.1.9). Genes: pgi (EHQ59_12965, A0A4R9JNF5)
  alpha-D-glucose 6-phosphate = beta-D-fructose 6-phosphate [RHEA:11816]
Step 3 of 4: 6-phosphofructokinase (EC 2.7.1.11); diphosphate--fructose-6-phosphate 1-phosphotransferase (EC 2.7.1.90). Genes: pfkA (EHQ59_03415, A0A4V3JQE4)
  beta-D-fructose 6-phosphate + ATP = beta-D-fructose 1,6-bisphosphate + ADP + H(+) [RHEA:16109]
  beta-D-fructose 6-phosphate + diphosphate = beta-D-fructose 1,6-bisphosphate + phosphate + H(+) [RHEA:13613]

Sub-pathway: D-glyceraldehyde 3-phosphate from glycerone phosphate
Step 1 of 1: triose-phosphate isomerase (EC 5.3.1.1). Genes: tpiA (EHQ59_17420, A0A4R9JKP6)
  D-glyceraldehyde 3-phosphate = dihydroxyacetone phosphate [RHEA:18585]

Sub-pathway: pyruvate from D-glyceraldehyde 3-phosphate
Step 2 of 5: phosphoglycerate kinase (EC 2.7.2.3). Genes: pgk (EHQ59_17425, A0A4R9JKP8)
  (2R)-3-phosphoglycerate + ATP = (2R)-3-phospho-glyceroyl phosphate + ADP [RHEA:14801]
Step 3 of 5: phosphoglycerate mutase (2,3-diphosphoglycerate-dependent) (EC 5.4.2.11); phosphoglycerate mutase (2,3-diphosphoglycerate-independent) (EC 5.4.2.12). Genes: EHQ59_09865 (A0A4V3JQ62)
  (2R)-2-phosphoglycerate = (2R)-3-phosphoglycerate [RHEA:15901]
Step 4 of 5: phosphopyruvate hydratase (EC 4.2.1.11). Genes: eno (EHQ59_05595, A0A4R9JSM1)
  (2R)-2-phosphoglycerate = phosphoenolpyruvate + H2O [RHEA:10164]
Step 5 of 5: pyruvate kinase (EC 2.7.1.40). Genes: pyk (EHQ59_04315, A0A4R9JUS7), pyk (EHQ59_01990, A0A4R9JUT9)
  pyruvate + ATP = phosphoenolpyruvate + ADP + H(+) [RHEA:18157]
